Vitamin B6 metabolism in Pseudoflavonifractor capillosus ERR1022447
Subsystem of AGORA2 Pseudoflavonifractor capillosus ERR1022447, a genome-scale metabolic model of Pseudoflavonifractor capillosus ERR1022447, version 2.01. It holds 8 reactions and 7 genes.
Reactions are grouped by the subsystem they have in other AGORA2 strains.

reaction | equation | compartment | EC | gene rule | PMID
E4PD: Erythrose 4-phosphate dehydrogenase | D-Erythrose 4-phosphate + H2O + NAD+ ⇌ 4-Phospho-D-erythronate + 2 H+ + NADH | cytoplasm | 1.2.1.72 | ERR1022447.contigs.RAST.CDS.1882 | -
PLPS: Pyridoxine biosynthesis glutamine amidotransferase | Glyceraldehyde 3-phosphate + L-glutamine + D-ribulose 5-phosphate(2-) → L-glutamate + 3 H2O + H+ + phosphate + Pyridoxal 5-phosphate | cytoplasm | 2.4.2.- | - | -
OHPBAT: O-Phospho-4-hydroxy-L-threonine:2-oxoglutarate aminotransferase | L-glutamate + 2-Oxo-3-hydroxy-4-phosphobutanoate ⇌ 2-Oxoglutarate + O-Phospho-4-hydroxy-L-threonine | cytoplasm | 2.6.1.52 | ERR1022447.contigs.RAST.CDS.1436 | -
4HTHRS: 4-Hydroxy-L-threonine synthase | H2O + O-Phospho-4-hydroxy-L-threonine → 4-Hydroxy-L-threonine + phosphate | cytoplasm | 4.2.3.1 | ERR1022447.contigs.RAST.CDS.1517 or ERR1022447.contigs.RAST.CDS.158 or ERR1022447.contigs.RAST.CDS.3055 | -
PHTHRDH: NAD-dependent threonine 4-phosphate dehydrogenase | NAD+ + O-Phospho-4-hydroxy-L-threonine ⇌ 2-Amino-3-oxo-4-phosphonooxybutyrate + H+ + NADH | cytoplasm | 1.1.1.262 | ERR1022447.contigs.RAST.CDS.1246 | -
PYDAMK: Pyridoxamine Kinase | ATP + Pyridoxamine → ADP + H+ + Pyridoxamine 5-phosphate | cytoplasm | 2.7.1.35 | ERR1022447.contigs.RAST.CDS.2028 | -
PYDXK: Pyridoxal Kinase | ATP + Pyridoxal → ADP + H+ + Pyridoxal 5-phosphate | cytoplasm | 2.7.1.35 | ERR1022447.contigs.RAST.CDS.2028 | -
PYDXNK: Pyridoxine Kinase | ATP + Pyridoxine → ADP + H+ + Pyridoxine 5-phosphate | cytoplasm | 2.7.1.35 | ERR1022447.contigs.RAST.CDS.2028 | -